# O-Antigen repeat unit biosynthesis - Paenibacillus vortex
KEGG pathway pvo00542
Organism: Paenibacillus vortex (Prokaryotes > Bacteria > Bacilli > Paenibacillus)
The steps and any description are KEGG's general ones. This genome's genes are matched to them by orthology.
Class: Metabolism > Glycan biosynthesis and metabolism

Genes:
PVOR_31899: Glycosyl transferase, family 4, conserved region [K02851; EC 2.7.8.33, 2.7.8.35]
